Sphingolipid metabolism

Organism: Marchantia polymorpha
Source: Plant Reactome R-MPO-1119325; GO: sphingolipid metabolic process (GO:0006665)

Inferred computationally, by protein orthology, from the curated rice pathway; names of forms and residue numbers follow that pathway's proteins.

Part of: Fatty acid and lipid metabolism

Steps, following the curated links (steps without a link are placed after those that make their inputs):

Reaction 1: Formation of 3-ketosphinganine
L-Ser [cytosol] + PALM-CoA [cytosol] → 3-ketosphinganine [endoplasmic reticulum membrane] + CO2 [cytosol] + CoA-SH [cytosol]
Enzyme or catalyst: SPT [endoplasmic reticulum membrane], serine C-palmitoyltransferase activity (EC 2.3.1.50)
Where:
  L-Ser = L-serine zwitterion
  PALM-CoA = palmitoyl-CoA(4-)
  3-ketosphinganine = 3-dehydrosphinganine
  CoA-SH = coenzyme A(4-)
  SPT = any of Mp3g06230, Mp2g26810

Reaction 2: Formation of sphinganine
3-ketosphinganine [endoplasmic reticulum membrane] + NADPH [cytosol] → SPA [endoplasmic reticulum membrane] + NADP+ [cytosol]
Enzyme or catalyst: Mp1g04350 [endoplasmic reticulum membrane], 3-dehydrosphinganine reductase activity (EC 1.1.1.102)
Where:
  SPA = sphinganine

Reaction 3: Formation of SPAP
SPA [endoplasmic reticulum membrane] + ATP [cytosol] → ADP [cytosol] + SPAP [cytosol]
Enzyme or catalyst: Mp1g29690 [cytosol], sphingosine kinase activity (EC 2.7.1.91)
Where:
  SPAP = sphinganine 1-phosphate(1-)
Followed by: step 4

Reaction 4: Formation of phosphoethanolamine
SPAP → HXAL + PETA
Takes place in: cytosol
Enzyme or catalyst: Mp8g01320 [endoplasmic reticulum membrane], sphinganine-1-phosphate aldolase activity (EC 4.1.2.27)
Where:
  HXAL = hexadecanal
  PETA = O-phosphoethanolamine

Reaction 5: Formation of dihydroceramide
SPA [endoplasmic reticulum membrane] + LCFA-CoA [cytosol] → DHCE [endoplasmic reticulum membrane] + CoA-SH [cytosol]
Enzyme or catalyst: SAT [endoplasmic reticulum membrane], sphingosine N-acyltransferase activity (EC 2.3.1.24)
Where:
  LCFA-CoA = long-chain fatty acyl-CoA
  DHCE = dihydroceramide
  SAT = any of Mp4g15160, Homologues of SAT
  Homologues of SAT = any of Mp1g18650, Mp8g16480
Followed by: step 7, step 6

Reaction 6: Formation of phytoceramide
O2 [cytosol] + DHCE [endoplasmic reticulum membrane] + NADPH [cytosol] → phytoceramide [endoplasmic reticulum membrane] + H2O + NADP+ [cytosol]
Enzyme or catalyst: FAH [endoplasmic reticulum membrane], fatty acid 2-hydroxylase activity
Where:
  FAH = any of Mp8g16110, Mp2g01100

Reaction 7: Formation of CERA
DHCE [endoplasmic reticulum membrane] + O2 [cytosol] + NADPH [cytosol] → CERA [endoplasmic reticulum membrane] + H2O + NADP+ [cytosol]
Enzyme or catalyst: Mp8g12660 [endoplasmic reticulum membrane], sphingolipid delta-4 desaturase activity (EC 1.14.19.17)
Where:
  CERA = N-acylsphingoid

Genes (11): Mp1g04350, Mp1g18650, Mp1g29690, Mp2g01100, Mp2g26810, Mp3g06230, Mp4g15160, Mp8g01320, Mp8g12660, Mp8g16110, Mp8g16480